# Lipid metabolism > lipid trafficking > endoplasmic reticulum-plastid lipid transfer

Organism: Carica papaya
Source: MapMan bin assignment (PLAZA 5.0)

Lipid metabolism > lipid trafficking > endoplasmic reticulum-plastid lipid transfer > phospholipid transverse translocation (17):
- Cpa.g.sc83.76
- Cpa.g.sc13.79
- Cpa.g.sc83.77
- Cpa.g.sc1552.1
- Cpa.g.sc1.246
- Cpa.g.sc25.75
- Cpa.g.sc54.46
- Cpa.g.sc67.53
- Cpa.g.sc86.69
- Cpa.g.c34798
- Cpa.g.sc178.34
- Cpa.g.sc5.307
- Cpa.g.sc5.308
- Cpa.g.sc32.90
- Cpa.g.sc17.40
- Cpa.g.sc39.122
- Cpa.g.c42286

Lipid metabolism > lipid trafficking > endoplasmic reticulum-plastid lipid transfer > TGD lipid importer complex (3):
- Cpa.g.sc123.7
- Cpa.g.c39485
- Cpa.g.sc8.310

Lipid metabolism > lipid trafficking > endoplasmic reticulum-plastid lipid transfer > lipid trafficking cofactor (TGD4) (1):
- Cpa.g.sc146.17

Lipid metabolism > lipid trafficking > endoplasmic reticulum-plastid lipid transfer > lipid trafficking cofactor (TGD5) (1):
- Cpa.g.sc21.118

Lipid metabolism > lipid trafficking > endoplasmic reticulum-plastid lipid transfer > long-chain acyl-CoA synthetase (LACS9) (2):
Cpa.g.sc64.84, Cpa.g.sc136.40

Identifier: 5.8.2
Parent bin: Lipid metabolism > lipid trafficking
Child terms with annotated genes: Lipid metabolism > lipid trafficking > endoplasmic reticulum-plastid lipid transfer > phospholipid transverse translocation (17); Lipid metabolism > lipid trafficking > endoplasmic reticulum-plastid lipid transfer > TGD lipid importer complex (3); Lipid metabolism > lipid trafficking > endoplasmic reticulum-plastid lipid transfer > lipid trafficking cofactor (TGD4) (1); Lipid metabolism > lipid trafficking > endoplasmic reticulum-plastid lipid transfer > lipid trafficking cofactor (TGD5) (1); Lipid metabolism > lipid trafficking > endoplasmic reticulum-plastid lipid transfer > long-chain acyl-CoA synthetase (LACS9) (2)
